L-lysine degradation via saccharopine pathway in Saccharophagus degradans 2-40

Class: Amino-acid degradation. Proteins placed by automatic annotation (unreviewed entries).

Sub-pathway: glutaryl-CoA from L-lysine
Step 6 of 6: dihydrolipoyllysine-residue succinyltransferase (EC 2.3.1.61). Genes: Sde_2105 (Q21IW4)
  N(6)-[(R)-dihydrolipoyl]-L-lysyl-[protein] + succinyl-CoA = N(6)-[(R)-S(8)-succinyldihydrolipoyl]-L-lysyl-[protein] + CoA [RHEA:15213]
